Pathway: triosephosphate isomerase deficiency pathway
Species: Rattus rattus
Database: Rat Genome Database Pathway Ontology annotations
Description: The rare autosomal recessive condition is caused by mutations in the triosephosphate isomerase enzyme involved in glycolysis/gluconeogenesis metabolic pathways.
Identifier: PW:0001628
Parent terms: is a inborn error of carbohydrate metabolism pathway
Evidence codes: ISO sequence orthology

Genes annotated directly: ISO from SMPDB (20):
- Pgam2 (phosphoglycerate mutase 2)
- Slc37a4 (solute carrier family 37 member 4)
- Hk2 (hexokinase 2)
- Pank1 (pantothenate kinase 1)
- Pgm1 (phosphoglucomutase 1)
- Pck1 (phosphoenolpyruvate carboxykinase 1)
- G6pc1 (glucose-6-phosphatase catalytic subunit 1)
- Pc (pyruvate carboxylase)
- Tpi1 (triosephosphate isomerase 1)
- Slc2a2 (solute carrier family 2 member 2)
- Mdh2 (malate dehydrogenase 2)
- Bpgm (bisphosphoglycerate mutase)
- Fbp1 (fructose-bisphosphatase 1)
- Gpi (glucose-6-phosphate isomerase)
- Slc25a11 (solute carrier family 25 member 11)
- LOC116891505 (uncharacterized LOC116891505)
- Pgam1 (phosphoglycerate mutase 1)
- Galm (galactose mutarotase)
- Eno1 (enolase 1)
- Mpc1 (mitochondrial pyruvate carrier 1)
